# Glycerolipid metabolism - Streptomyces tubbatahanensis
KEGG pathway stub00561
Organism: Streptomyces tubbatahanensis (Prokaryotes > Bacteria > Actinomycetota > Streptomyces)
Derived from the reference map by orthology, which does not show that the pathway is active here.
Class: Metabolism > Lipid metabolism

## Reactions
* 1-Acyl-sn-glycerol 3-phosphate => Phosphatidate. Phosphatidate + CoA <=> 1-Acyl-sn-glycerol 3-phosphate + Acyl-CoA (R02241, EC 2.3.1.51). Catalysed by 1-acyl-sn-glycerol-3-phosphate acyltransferase: MMF93_03495, MMF93_05505, MMF93_06810, MMF93_08725.
* sn-Glycerol 3-phosphate => Glycerol. sn-Glycerol 3-phosphate + H2O <=> Glycerol + Orthophosphate (R00841, EC 3.1.3.21). Catalysed by glycerol-1-phosphatase: MMF93_06930.
* Glycerol => sn-Glycerol 3-phosphate. ATP + Glycerol <=> ADP + sn-Glycerol 3-phosphate (R00847, EC 2.7.1.30). Catalysed by glycerol kinase: glpK (MMF93_04240), glpK (MMF93_05910).
* 1,2-Diacyl-sn-glycerol => Phosphatidate. ATP + 1,2-Diacyl-sn-glycerol <=> ADP + Phosphatidate (R02240, EC 2.7.1.107). Catalysed by diacylglycerol kinase (ATP): MMF93_01370.
* Glycerone => Glycerone phosphate. Phosphoenolpyruvate + Glycerone <=> Pyruvate + Glycerone phosphate (R01012, EC 2.7.1.121). Catalysed by phosphoenolpyruvate---glycerone phosphotransferase subunit DhaK: dhaK (MMF93_02935); phosphoenolpyruvate---glycerone phosphotransferase subunit DhaL: dhaL (MMF93_02940).
* D-Glyceraldehyde <=> D-Glycerate. D-Glyceraldehyde + NAD+ + H2O <=> D-Glycerate + NADH + H+ (R01752, EC 1.2.1.3). Catalysed by aldehyde dehydrogenase (NAD+): MMF93_06640, MMF93_10115, MMF93_18480, MMF93_20855.
* D-Glycerate => 2-Phospho-D-glycerate. D-Glycerate + ATP <=> 2-Phospho-D-glycerate + ADP (R08572, EC 2.7.1.165). Catalysed by glycerate 2-kinase: MMF93_27300.
* Glycerol <=> D-Glyceraldehyde. Glycerol + NADP+ <=> D-Glyceraldehyde + NADPH + H+ (R01041, EC 1.1.1.2). Catalysed by alcohol dehydrogenase (NADP+): MMF93_01420.
